One subsystem of Gut microbiome atlas model msp_0817, a genome-scale metabolic model of unclassified Faecalibacterium (metagenomic species pangenome msp_0817): 8 reactions.
The model file names no subsystems; reactions are grouped by the subsystem or pathway that their identifiers have in BiGG, VMH, KEGG or MetaCyc, so a group may be only a fragment of its pathway.

reaction | equation | compartment | EC | gene rule | PMID
(R)-2-Methyl-3-oxopropanoyl-CoA CoA-carbonylmutase | L-methylmalonyl-CoA <-> Succinyl-CoA | cytosol | 5.4.99.2 | - | -
L-Leucine:2-oxoglutarate aminotransferase | 2-Oxoglutarate + L-Leucine <-> L-Glutamate + 4MOP | cytosol | 2.6.1.42, 2.6.1.6, 2.6.1.67 | - | -
L-Valine:2-oxoglutarate aminotransferase | 2-Oxoglutarate + L-Valine <-> L-Glutamate + 3-Methyl-2-oxobutanoate | cytosol | 2.6.1.42, 2.6.1.6 | - | -
L-Isoleucine:2-oxoglutarate aminotransferase | 2-Oxoglutarate + L-Isoleucine <-> L-Glutamate + 3MOP | cytosol | 2.6.1.42 | - | -
(S)-3-methyl-2-oxopentanoate:ferredoxin oxidoreductase(decarboxylating | CoA + 3MOP + 2 Oxidizedferredoxin <-> CO2 + H+ + 2-Methylbutyryl-CoA + 2 Reducedferredoxin | cytosol | 1.2.7.7 | - | -
3-methyl-2-oxobutanoate:ferredoxin oxidoreductase(decarboxylating | CoA + 3-Methyl-2-oxobutanoate + 2 Oxidizedferredoxin <-> CO2 + H+ + Isobutyryl-CoA + 2 Reducedferredoxin | cytosol | 1.2.7.7 | - | -
4-methyl-2-oxopentanoate:ferredoxin oxidoreductase (decarboxylating | CoA + 4MOP + 2 Oxidizedferredoxin <-> CO2 + H+ + Isovaleryl-CoA + 2 Reducedferredoxin | cytosol | 1.2.7.7 | - | -
Propanoyl-CoA:carbon-dioxide ligase (ADP-forming) | ATP + Propionyl-CoA + H2CO3 -> ADP + Phosphate + H+ + D-methylmalonyl-CoA | cytosol | 6.4.1.3 | - | -

Subsystem: Valine, leucine and isoleucine degradation